# altered vascular endothelial growth factor signaling pathway

Organism: Mus musculus
Source: Rat Genome Database Pathway Ontology annotations
Evidence codes: ISO sequence orthology

A VEGF mediated pathway that deviates from what its normal course should be. Aberrant VEGF mediated pathways have been implicated in a number of human cancers. Upregulation of VEGF expression is associated with cancer and tumor growth.

Genes annotated directly (1):
- Flt4 (FMS-like tyrosine kinase 4): ISO PMID:15563310

Further genes annotated to more specific terms (2):
Kdr, Vegfa

Identifier: PW:0000350
Parent terms: is a vascular endothelial growth factor signaling pathway; is a altered growth factor signaling pathway; is a altered cardiovascular system homeostasis pathway
Child terms with annotated genes: altered vascular endothelial growth factor signaling pathway involving the main players (3); altered vascular endothelial growth factor signaling pathway involving proteins affecting its expression (2)
